Isopentenyl diphosphate biosynthesis via DXP pathway in Immundisolibacter cernigliae

Class: Isoprenoid biosynthesis. Proteins placed by automatic annotation (unreviewed entries).

Sub-pathway: isopentenyl diphosphate from 1-deoxy-D-xylulose 5-phosphate
Step 1 of 6: 1-deoxy-D-xylulose-5-phosphate reductoisomerase (EC 1.1.1.267). Genes: dxr (PG2T_13875, A0A1B1YWN0)
  2-C-methyl-D-erythritol 4-phosphate + NADP(+) = 1-deoxy-D-xylulose 5-phosphate + NADPH + H(+) [RHEA:13717]
Step 2 of 6: 2-C-methyl-D-erythritol 4-phosphate cytidylyltransferase (EC 2.7.7.60). Genes: ispD (PG2T_01930, A0A1B1YX46)
  2-C-methyl-D-erythritol 4-phosphate + CTP + H(+) = 4-CDP-2-C-methyl-D-erythritol + diphosphate [RHEA:13429]
Step 3 of 6: 4-(cytidine 5'-diphospho)-2-C-methyl-D-erythritol kinase (EC 2.7.1.148). Genes: ispE (PG2T_07190, A0A1B1YSZ8)
  4-CDP-2-C-methyl-D-erythritol + ATP = 4-CDP-2-C-methyl-D-erythritol 2-phosphate + ADP + H(+) [RHEA:18437]
Step 4 of 6: 2-C-methyl-D-erythritol 2,4-cyclodiphosphate synthase (EC 4.6.1.12). Genes: ispF (PG2T_01925, A0A1B1YQR4)
  4-CDP-2-C-methyl-D-erythritol 2-phosphate = 2-C-methyl-D-erythritol 2,4-cyclic diphosphate + CMP [RHEA:23864]
Step 5 of 6: (E)-4-hydroxy-3-methylbut-2-enyl-diphosphate synthase (flavodoxin) (EC 1.17.7.3). Genes: ispG (PG2T_07955, A0A1B1YTL4)
  (2E)-4-hydroxy-3-methylbut-2-enyl diphosphate + oxidized [flavodoxin] + H2O + 2 H(+) = 2-C-methyl-D-erythritol 2,4-cyclic diphosphate + reduced [flavodoxin] [RHEA:43604]
Step 6 of 6: 4-hydroxy-3-methylbut-2-enyl diphosphate reductase (EC 1.17.7.4). Genes: ispH (PG2T_03515, A0A1B1YRC8)
  isopentenyl diphosphate + 2 oxidized [2Fe-2S]-[ferredoxin] + H2O = (2E)-4-hydroxy-3-methylbut-2-enyl diphosphate + 2 reduced [2Fe-2S]-[ferredoxin] + 2 H(+) [RHEA:24488]
  dimethylallyl diphosphate + 2 oxidized [2Fe-2S]-[ferredoxin] + H2O = (2E)-4-hydroxy-3-methylbut-2-enyl diphosphate + 2 reduced [2Fe-2S]-[ferredoxin] + 2 H(+) [RHEA:24825]
